Organism: Oceanipulchritudo coccoides. Proteins placed by automatic annotation (unreviewed entries).

Member: thymidylate synthase (EC 2.1.1.45). Genes: thyA (G0Q06_08000, A0A6B2M0F2)
  dUMP + (6R)-5,10-methylene-5,6,7,8-tetrahydrofolate = 7,8-dihydrofolate + dTMP [RHEA:12104]

Pathway: dTTP biosynthesis (pyrimidine metabolism) in Oceanipulchritudo coccoides.
